L-tryptophan biosynthesis in Pseudoscardovia radai

Class: Amino-acid biosynthesis. Proteins placed by automatic annotation (unreviewed entries).

Sub-pathway: L-tryptophan from chorismate
Step 2 of 5: anthranilate phosphoribosyltransferase (EC 2.4.2.18). Genes: trpD (PSRA_0126, A0A261F2G6)
  N-(5-phospho-beta-D-ribosyl)anthranilate + diphosphate = 5-phospho-alpha-D-ribose 1-diphosphate + anthranilate [RHEA:11768]
Step 5 of 5: tryptophan synthase (EC 4.2.1.20). Genes: trpA (PSRA_0062, A0A261F2F7)
  (1S,2R)-1-C-(indol-3-yl)glycerol 3-phosphate + L-serine = D-glyceraldehyde 3-phosphate + L-tryptophan + H2O [RHEA:10532]
Step 5 of 5: tryptophan synthase (EC 4.2.1.20); indole-3-glycerol-phosphate synthase (EC 4.1.1.48). Genes: trpB (PSRA_0063, A0A261F2W1)
  (1S,2R)-1-C-(indol-3-yl)glycerol 3-phosphate + L-serine = D-glyceraldehyde 3-phosphate + L-tryptophan + H2O [RHEA:10532]
  1-(2-carboxyphenylamino)-1-deoxy-D-ribulose 5-phosphate + H(+) = (1S,2R)-1-C-(indol-3-yl)glycerol 3-phosphate + CO2 + H2O [RHEA:23476]
